Murein Biosynthesis in Desulfosarcina cetonica JCM 12296
Subsystem of EMBL GEMs Desulfosarcina cetonica JCM 12296, a genome-scale metabolic model of Desulfosarcina cetonica JCM 12296. It holds 9 reactions and 7 genes.
The model file names no subsystems; reactions are grouped by the subsystem or pathway that their identifiers have in BiGG, VMH, KEGG or MetaCyc, so a group may be only a fragment of its pathway.

- H2O + Two linked disacharide pentapeptide and tripeptide murein units (uncrosslinked, middle of chain) -> D-Alanine + Two linked disacharide tetrapeptide and tripeptide murein units (uncrosslinked, middle of chain) in the periplasm. Murein D,D-carboxypeptidase (murein5p3p) (periplasm) (EC 3.4.16.4), no gene assigned.
- 2 Undecaprenyl-diphospho-N-acetylmuramoyl-(N-acetylglucosamine)-L-ala-D-glu-meso-2,6-diaminopimeloyl-D-ala-D-ala [cytosol] -> 2 H+ [cytosol] + 2 Undecaprenyl diphosphate [cytosol] + Two linked disacharide pentapeptide murein units (uncrosslinked, middle of chain) [periplasm]. Murein polymerizing transglycosylase, encoded by WP_054694798.1 or WP_054701080.1 or WP_083456804.1 or (WP_054698716.1 and WP_083456804.1).
- Two linked disacharide pentapeptide murein units (uncrosslinked, middle of chain) -> D-Alanine + Two disacharide linked murein units, pentapeptide crosslinked tetrapeptide (A2pm->D-ala) (middle of chain) in the periplasm. Murein crosslinking transpeptidase 1A:(A2pm->D-ala) (periplasm), encoded by WP_054698282.1 or WP_054701217.1.
- H2O + Two disacharide linked murein units, pentapeptide crosslinked tetrapeptide (A2pm->D-ala) (middle of chain) -> D-Alanine + Two disacharide linked murein units, tetrapeptide corsslinked tetrapeptide (A2pm->D-ala) (middle of chain) in the periplasm. Murein D,D-carboxypeptidase (murein5px4p) (periplasm) (EC 3.4.16.4), no gene assigned.
- Two linked disacharide pentapeptide murein units (uncrosslinked, middle of chain) -> D-Alanyl-D-alanine + Two disacharide linked murein units, pentapeptide corsslinked tripeptide (A2pm->A2pm) (middle of chain) in the periplasm. Murein crosslinking transpeptidase 1B:(A2pm->A2pm) (periplasm), encoded by WP_054698282.1 or WP_054701217.1.
- H2O + Two disacharide linked murein units, pentapeptide corsslinked tripeptide (A2pm->A2pm) (middle of chain) -> D-Alanyl-D-alanine + Two disacharide linked murein units, tripeptide crosslinked tripeptide (A2pm->A2pm) (middle of chain) in the periplasm. Murein L,D-carboxypeptidase (murein5px3p) (periplasm) (EC 3.4.17.13), no gene assigned.
- Undecaprenyl-diphospho-N-acetylmuramoyl-(N-acetylglucosamine)-L-ala-D-glu-meso-2,6-diaminopimeloyl-D-ala-D-ala [cytosol] + Two linked disacharide pentapeptide murein units (uncrosslinked, middle of chain) [periplasm] -> H+ [cytosol] + Undecaprenyl diphosphate [cytosol] + Three linked disacharide pentapeptide murein units (uncrosslinked, middle of chain) [periplasm]. Murein polymerizing transglycosylase 2 (three linked units), encoded by WP_054691074.1 or WP_083456804.1 or (WP_054698716.1 and WP_083456804.1).
- Three linked disacharide pentapeptide murein units (uncrosslinked, middle of chain) -> 2 D-Alanine + Three disacharide linked murein units (pentapeptide crosslinked tetrapeptide (A2pm->D-ala) tetrapeptide corsslinked tetrapeptide (A2pm->D-ala)) (middle of chain) in the periplasm. Murein crosslinking transpeptidase 1A:(A2pm->D-ala) (periplasm), encoded by WP_054698282.1 or WP_054701217.1.
- H2O + Three disacharide linked murein units (pentapeptide crosslinked tetrapeptide (A2pm->D-ala) tetrapeptide corsslinked tetrapeptide (A2pm->D-ala)) (middle of chain) -> D-Alanine + Three disacharide linked murein units (tetrapeptide crosslinked tetrapeptide (A2pm->D-ala) & tetrapeptide corsslinked tetrapeptide (A2pm->D-ala)) (middle of chain) in the periplasm. Murein D,D-carboxypeptidase (murein5px4px4p) (periplasm) (EC 3.4.16.4), no gene assigned.

Genes: WP_054698282.1, WP_054701217.1, WP_054694798.1, WP_054701080.1, WP_083456804.1, WP_054698716.1, WP_054691074.1